Solute transport > carrier-mediated transport > BART superfamily > AEC family > auxin transporter (PILS)
Lotus japonicus, MapMan bin assignment (MapMan store resource 543)

Identifier: 24.2.5.2.2
Parent bin: Solute transport > carrier-mediated transport > BART superfamily > AEC family

Genes assigned to this bin (11):
lotjagi1g1v0460500, lotjagi2g1v0353700, lotjagi4g1v0140700, lotjagi2g1v0352100, lotjagi4g1v0140900, lotjagi2g1v0273000, lotjagi3g1v0065900, lotjagi3g1v0065800, lotjagi5g1v0187300, lotjagi4g1v0138300, lotjagi5g1v0330800
